Cellular respiration > oxidative phosphorylation > ATP synthase complex > peripheral MF1 subcomplex > subunit gamma
Punica granatum, MapMan bin assignment (PLAZA 5.0)

Identifier: 2.4.6.2.3
Parent bin: Cellular respiration > oxidative phosphorylation > ATP synthase complex > peripheral MF1 subcomplex

Genes assigned to this bin (1):
- PGR083G0152
